Organism: Vagococcus martis. Proteins placed by automatic annotation (unreviewed entries).

Sub-pathway: (S)-3-hydroxy-3-methylglutaryl-CoA from (R)-mevalonate
Step 1 of 1: hydroxymethylglutaryl-CoA reductase (EC 1.1.1.88). Genes: BW731_02405 (A0A1V4DF23)
  (R)-mevalonate + 2 NAD(+) + CoA = (3S)-3-hydroxy-3-methylglutaryl-CoA + 2 NADH + 2 H(+) [RHEA:14833]

Pathway: (R)-mevalonate degradation (metabolic intermediate metabolism) in Vagococcus martis.
